# Cell cycle organisation > mitosis and meiosis > meiotic recombination > meiotic crossover > FANCM-MHF DNA remodeling complex > component MHF1

Organism: Brassica napus
Source: MapMan bin assignment (PLAZA 5.0)

Genes assigned to this bin (2):
- A03p16450
- C03p19340

Identifier: 13.3.5.5.4.2
Parent bin: Cell cycle organisation > mitosis and meiosis > meiotic recombination > meiotic crossover > FANCM-MHF DNA remodeling complex
